UMP biosynthesis via de novo pathway in Mycobacterium senuense

Class: Pyrimidine metabolism. Proteins placed by automatic annotation (unreviewed entries).

Sub-pathway: (S)-dihydroorotate from bicarbonate
Step 1 of 3: carbamoyl-phosphate synthase (glutamine-hydrolyzing) (EC 6.3.5.5); glutaminase (EC 3.5.1.2). Genes: carA (MSEN_09790, A0A7I9XH11)
  hydrogencarbonate + L-glutamine + 2 ATP + H2O = carbamoyl phosphate + L-glutamate + 2 ADP + phosphate + 2 H(+) [RHEA:18633]
  L-glutamine + H2O = L-glutamate + NH4(+) [RHEA:15889]
Step 1 of 3: carbamoyl-phosphate synthase (glutamine-hydrolyzing) (EC 6.3.5.5); carbamoyl-phosphate synthase (ammonia) (EC 6.3.4.16). Genes: carB (MSEN_09800, A0A7I9XIB6)
  hydrogencarbonate + L-glutamine + 2 ATP + H2O = carbamoyl phosphate + L-glutamate + 2 ADP + phosphate + 2 H(+) [RHEA:18633]
  hydrogencarbonate + NH4(+) + 2 ATP = carbamoyl phosphate + 2 ADP + phosphate + 2 H(+) [RHEA:18029]
Step 2 of 3: aspartate carbamoyltransferase (EC 2.1.3.2). Genes: pyrB (MSEN_09760, A0A7I9XIL8)
  carbamoyl phosphate + L-aspartate = N-carbamoyl-L-aspartate + phosphate + H(+) [RHEA:20013]
Step 3 of 3: dihydroorotase (EC 3.5.2.3). Genes: pyrC (MSEN_09770, A0A7I9XIN0)
  (S)-dihydroorotate + H2O = N-carbamoyl-L-aspartate + H(+) [RHEA:24296]

Sub-pathway: orotate from (S)-dihydroorotate (quinone route)
Step 1 of 1: dihydroorotate dehydrogenase (quinone) (EC 1.3.5.2). Genes: pyrD (MSEN_15210, A0A7I9XII6)
  (S)-dihydroorotate + a quinone = orotate + a quinol [RHEA:30187]

Sub-pathway: UMP from orotate
Step 1 of 2: orotate phosphoribosyltransferase (EC 2.4.2.10). Genes: pyrE (MSEN_36050, A0A7I9XPI4)
  orotidine 5'-phosphate + diphosphate = orotate + 5-phospho-alpha-D-ribose 1-diphosphate [RHEA:10380]
Step 2 of 2: orotidine-5'-phosphate decarboxylase (EC 4.1.1.23). Genes: pyrF (MSEN_09810, A0A7I9XH12)
  orotidine 5'-phosphate + H(+) = UMP + CO2 [RHEA:11596]
